Clusters of the STRING functional association network
Organism: Photobacterium phosphoreum

Mixed, incl. Domain of unknown function (DUF4832), and Glycosyltransferase Family 4: OBU45368.1, OBU45369.1, OBU42255.1, OBU41341.1, OBU40131.1, OBU40133.1, OBU39054.1, AYY26_08740, OBU39045.1, OBU37220.1, OBU37222.1, OBU37223.1, OBU37342.1, OBU37224.1, OBU37343.1, OBU37225.1, OBU37227.1, OBU37239.1, OBU37330.1, OBU47365.1, OBU47405.1, OBU47022.1, OBU43041.1, AYY26_20330, OBU40596.1
Mixed, incl. Domain of unknown function (DUF4832), and Acetyltransferase (GNAT) family: OBU45368.1, OBU45369.1, OBU41341.1, OBU39054.1, AYY26_08740, OBU39045.1, OBU37220.1, OBU37222.1, OBU37223.1, OBU37239.1, OBU37330.1, OBU47365.1, OBU47405.1, OBU43041.1, OBU40596.1
Mixed, incl. Domain of unknown function (DUF4832), and Peptidase M66: OBU45368.1, OBU45369.1, OBU39054.1, OBU37220.1, OBU37222.1, OBU37223.1, OBU37239.1, OBU47405.1, OBU43041.1, OBU40596.1
Domain of unknown function (DUF4832), and Peptidase M66: OBU45368.1, OBU45369.1, OBU37222.1, OBU37223.1, OBU43041.1
L-serine biosynthetic process, and Glyoxylate reductase activity: serC, OBU36261.1, OBU46889.1, OBU44710.1, OBU44624.1
Glycosyltransferase Family 4, and Starch and sucrose metabolism: OBU42255.1, OBU40131.1, OBU40133.1, OBU37342.1, OBU37224.1, OBU37343.1, OBU37225.1, OBU37227.1, OBU47022.1, AYY26_20330
Glycosyltransferase Family 4: OBU37342.1, OBU37224.1, OBU37343.1, OBU37225.1, OBU37227.1
Starch and sucrose metabolism: OBU42255.1, OBU40131.1, OBU40133.1, OBU47022.1, AYY26_20330
Beta-lactamase enzyme family, and Peptidoglycan turnover: nagZ, OBU38904.1, OBU38924.1, OBU39023.1, anmK, OBU39025.1, OBU36230.1, murQ, OBU47421.1, OBU47238.1, OBU46947.1, OBU43640.1, AYY26_20510, OBU42104.1
Peptidase S11, D-alanyl-D-alanine carboxypeptidase A, and Hexosaminidase activity: nagZ, OBU38904.1, OBU36230.1, OBU47238.1, OBU43640.1
1,6-anhydro-N-acetyl-beta-muramic acid metabolic process, and Helix-turn-helix domain, rpiR family: OBU39023.1, anmK, OBU39025.1, murQ, OBU47421.1
Mixed, incl. O-Antigen nucleotide sugar biosynthesis, and Glycosyl transferases group 1: OBU47600.1, OBU47616.1, OBU45371.1, OBU45373.1, OBU45374.1, OBU45375.1, OBU45380.1, OBU45381.1, OBU45382.1, wecA, OBU42347.1, OBU42348.1, OBU42349.1, OBU42350.1, OBU42351.1, OBU42352.1, OBU42353.1, OBU42354.1, OBU42355.1, OBU42356.1, galE, glmM, OBU47360.1, galU, OBU47100.1, OBU46898.1, glmS, glmU, OBU44269.1, galK, galM, rfbC, rfbD, rfbA, OBU39275.1
Mixed, incl. O-Antigen nucleotide sugar biosynthesis, and Glycosyl transferases group 1: OBU45371.1, OBU45373.1, OBU45374.1, OBU45375.1, OBU45380.1, OBU45381.1, OBU45382.1, wecA, OBU42347.1, OBU42348.1, OBU42349.1, OBU42350.1, OBU42351.1, OBU42352.1, OBU42353.1, OBU42354.1, OBU42355.1, OBU42356.1, OBU47360.1, OBU47100.1, rfbC, rfbD, rfbA, OBU39275.1
Mixed, incl. Glycosyltransferase Family 4, and Sugar-transfer associated ATP-grasp: wecA, OBU42347.1, OBU42348.1, OBU42349.1, OBU42350.1, OBU42351.1, OBU42352.1, OBU42353.1, OBU42354.1, OBU42355.1, OBU42356.1, OBU47100.1
Mixed, incl. UDP binding domain, and TupA-like ATPgrasp protein: OBU42347.1, OBU42348.1, OBU42349.1, OBU42350.1, OBU42351.1
Glycosyltransferase Family 4, and Intramembrane lipid transporter activity: OBU42353.1, OBU42354.1, OBU42355.1, OBU42356.1, OBU47100.1
Mixed, incl. Polyketide sugar unit biosynthesis, and Pentose and glucuronate interconversions: OBU45371.1, OBU45373.1, OBU45374.1, OBU45375.1, OBU45380.1, OBU45381.1, OBU45382.1, OBU47360.1, rfbC, rfbD, rfbA, OBU39275.1
Polyketide sugar unit biosynthesis: OBU47360.1, rfbC, rfbD, rfbA, OBU39275.1
Mixed, incl. Galactose metabolic process, and Oxidoreductase family, NAD-binding Rossmann fold: OBU47600.1, OBU47616.1, galE, glmM, galU, OBU46898.1, glmS, glmU, OBU44269.1, galK, galM
Galactose metabolic process: OBU47600.1, galE, OBU44269.1, galK, galM
Uridylyltransferase activity, and Glutamine amidotransferase type 2 domain: glmM, galU, OBU46898.1, glmS, glmU
Polysaccharide biosynthetic process, and Polysaccharide biosynthesis/export protein: OBU45372.1, OBU43227.1, OBU43228.1, OBU43229.1, AYY26_03085, OBU43231.1, OBU43232.1, OBU43233.1, OBU43234.1, OBU43460.1, OBU43235.1, OBU43236.1, AYY26_03130, OBU43461.1, OBU43307.1, OBU42359.1, OBU38955.1, AYY26_09045, OBU37229.1, OBU37230.1, OBU37231.1, OBU42729.1, OBU42730.1, AYY26_21025, OBU41023.1, OBU41024.1, OBU41025.1, AYY26_21535
Mixed, incl. Peptidyl-tyrosine modification, and Polysaccharide biosynthesis/export protein: OBU45372.1, OBU43228.1, AYY26_03130, OBU43461.1, OBU43307.1, OBU42359.1, OBU38955.1, AYY26_09045, OBU37229.1, OBU37230.1, OBU37231.1, OBU42729.1, OBU42730.1, AYY26_21025, OBU41023.1, OBU41024.1, OBU41025.1, AYY26_21535
Peptidyl-tyrosine modification, and Polysaccharide biosynthesis/export protein: OBU43228.1, OBU43307.1, OBU42359.1, OBU38955.1, AYY26_09045, OBU37229.1, OBU37230.1, OBU37231.1, OBU42729.1, OBU42730.1, AYY26_21535
Peptidyl-tyrosine modification, and Polysaccharide biosynthesis/export protein: OBU43228.1, OBU38955.1, AYY26_09045, OBU37229.1, OBU37230.1, OBU37231.1
Peptidyl-tyrosine modification, and Polysaccharide biosynthesis/export protein: OBU43307.1, OBU42359.1, OBU42729.1, OBU42730.1, AYY26_21535
Mixed, incl. Intramembrane lipid transporter activity, and O-Antigen ligase: OBU43227.1, OBU43229.1, AYY26_03085, OBU43231.1, OBU43232.1, OBU43233.1, OBU43234.1, OBU43460.1, OBU43235.1, OBU43236.1
Fatty acid biosynthesis, and Phosphopantetheine: fabG, OBU47579.1, OBU47695.1, OBU45201.1, acpP, fabG-2, fabD, fabH, accD, OBU45362.1, fabA, OBU37305.1, OBU37306.1, OBU37307.1, OBU37350.1, OBU37308.1, acpP-2, OBU37351.1, OBU37310.1, OBU37311.1, OBU37312.1, OBU37313.1, OBU37314.1, OBU37352.1, OBU37315.1, OBU37316.1, OBU37317.1, OBU37318.1, OBU37319.1, accC, OBU44725.1, accA, fabZ
Mixed, incl. Intramembrane lipid transporter activity, and O-Antigen ligase: OBU43233.1, OBU43234.1, OBU43460.1, OBU43235.1, OBU43236.1
Mixed, incl. Biotin metabolism, and Phosphopantetheine: OBU37307.1, OBU37350.1, OBU37308.1, acpP-2, OBU37351.1, OBU37310.1, OBU37311.1, OBU37312.1, OBU37313.1, OBU37314.1, OBU37352.1, OBU37315.1, OBU37316.1, OBU37317.1, OBU37318.1, OBU37319.1
Mixed, incl. EpsG family, and Glycosyl transferase family 2: OBU39056.1, OBU38952.1, OBU38953.1, OBU38954.1, OBU38956.1
Mixed, incl. NAD(P)H-binding , and Elongation factor SelB, winged helix: OBU39060.1, OBU47102.1, OBU47103.1, OBU47104.1, selB-2
HotDog domain superfamily, and Beta-ketoacyl synthase, C-terminal domain: OBU37311.1, OBU37314.1, OBU37317.1, OBU37318.1, OBU37319.1
Lipopolysaccharide biosynthesis, and RDD family: lpxL, kdsB, OBU43350.1, lpxK, msbA, OBU43354.1, lpxC, gmhA, OBU47284.1, OBU47092.1, msbB, OBU47094.1, OBU47095.1, OBU47096.1, OBU47097.1, OBU47098.1, OBU47099.1, waaF, OBU47106.1, OBU47107.1, OBU47108.1, hldE, kdsA, gmhA-2, OBU42902.1, OBU42837.1, lpxB, lpxA, lpxD, OBU42721.1, AYY26_19920
Lipopolysaccharide biosynthesis: lpxL, kdsB, OBU43350.1, lpxK, msbA, OBU43354.1, lpxC, gmhA, OBU47284.1, OBU47092.1, msbB, OBU47094.1, waaF, OBU47106.1, OBU47107.1, OBU47108.1, hldE, kdsA, gmhA-2, OBU42902.1, OBU42837.1, lpxB, lpxA, lpxD, OBU42721.1, AYY26_19920
Lipopolysaccharide biosynthesis: lpxL, kdsB, lpxK, lpxC, gmhA, OBU47284.1, waaF, OBU47106.1, OBU47107.1, OBU47108.1, hldE, kdsA, gmhA-2, OBU42837.1, lpxB, lpxA, lpxD, OBU42721.1, AYY26_19920
Lipid A biosynthesis, and arabinose-5-phosphate isomerase activity: kdsB, lpxK, lpxC, OBU47284.1, OBU47106.1, kdsA, lpxB, lpxA, lpxD, OBU42721.1, AYY26_19920
Lipopolysaccharide biosynthesis, and arabinose-5-phosphate isomerase activity: kdsB, lpxK, OBU47284.1, OBU47106.1, AYY26_19920
GmhA/DiaA, and Lipopolysaccharide heptosyltransferase activity: gmhA, waaF, OBU47107.1, hldE, gmhA-2, OBU42837.1
Mixed, incl. Glycosyltransferase family 9 (heptosyltransferase), and Glycosyltransferase Family 4: OBU47095.1, OBU47096.1, OBU47097.1, OBU47098.1, OBU47099.1
